# Cell cycle organisation > cell cycle control > regulation > MuvB/DREAM regulatory complexes > E2F-DP dimer > component DPa/b

Organism: Cardamine hirsuta
Source: MapMan bin assignment (PLAZA 5.0)

Genes assigned to this bin (2):
- CARHR210910
- CARHR209930

Identifier: 13.1.2.1.4.2
Parent bin: Cell cycle organisation > cell cycle control > regulation > MuvB/DREAM regulatory complexes > E2F-DP dimer
